Target: Qrsl1
Organism: Mus musculus (translated from human by orthology)
Identifier: Q9CZN8
Protein name: Glutamyl-tRNA(Gln) amidotransferase subunit A, mitochondrial

Regulation collected from pathway and interaction resources:
1. Foxp3 (Forkhead box protein P3) regulates transcription of Qrsl1 [HTRIdb; PMID 20554955]
2. Binding partners, no direction known: Gatb [HINT, IntAct; PMID 19805282, 33961781, 28514442]; Gatc [DIP, HINT, IntAct; PMID 19805282, 33961781]